Receptor: FGFR2
Organism: Ovis aries

Ligands in cell-cell communication lists:
CCN2: listed by ConnectomeDB2025; inferred from the human pair; PMID 23142580
FAM3B: listed by ConnectomeDB2025; inferred from the human pair; PMID 33975953
FGF1 (Fibroblast growth factor 1): listed by ConnectomeDB2025; inferred from the human pair; PMID 10618369, 11069186, 16597617
FGF10: listed by ConnectomeDB2025; inferred from the human pair; PMID 12591959, 16597617, 9582367
FGF16: listed by ConnectomeDB2025; inferred from the human pair; PMID 15621532, 16597617
FGF17: listed by ConnectomeDB2025; inferred from the human pair; PMID 10381577, 16597617
FGF18: listed by ConnectomeDB2025; inferred from the human pair; PMID 16597617
FGF19: listed by ConnectomeDB2025; inferred from the human pair; PMID 16597617
FGF2 (Fibroblast growth factor 2): listed by ConnectomeDB2025; inferred from the human pair; PMID 10950949
FGF20: listed by ConnectomeDB2025; inferred from the human pair; PMID 15621532, 16597617
FGF21: listed by ConnectomeDB2025; inferred from the human pair; PMID 16597617
FGF22: listed by ConnectomeDB2025; inferred from the human pair; PMID 16597617
FGF23: listed by ConnectomeDB2025; inferred from the human pair; PMID 16081635, 16597617
FGF3: listed by ConnectomeDB2025; inferred from the human pair; PMID 7592624, 8663044
FGF4: listed by ConnectomeDB2025; inferred from the human pair; PMID 11486033
FGF5: listed by ConnectomeDB2025; inferred from the human pair; PMID 38637504, 8386828, 8663044
FGF6: listed by ConnectomeDB2025; inferred from the human pair; PMID 8663044
FGF7 (Fibroblast growth factor 7): listed by ConnectomeDB2025; inferred from the human pair; PMID 16597617, 7687739
FGF8: listed by ConnectomeDB2025; inferred from the human pair; PMID 16597617, 8663044
FGF9: listed by ConnectomeDB2025; inferred from the human pair; PMID 16597617, 8576175, 8663044
NCAM1: listed by ConnectomeDB2025; inferred from the human pair; PMID 12121226